Pathway: One carbon pool by folate - Candidatus Endoriftia persephonae
KEGG pathway eps00670
Organism: Candidatus Endoriftia persephonae (Prokaryotes > Bacteria > other Gammaproteobacteria > Endoriftia)
Projected from a reference pathway through KEGG orthologs, so not all of it need apply to this organism.
Only part of this genome's gene assignments is listed here.
Class: Metabolism > Metabolism of cofactors and vitamins

## C1-unit interconversion, prokaryotes (module M00140, partly present)
(1) Tetrahydrofolate <=> 5,10-Methylenetetrahydrofolate. 5,10-Methylenetetrahydrofolate + Glycine + H2O <=> Tetrahydrofolate + L-Serine (R00945, EC 2.1.2.1). Catalysed by glycine hydroxymethyltransferase: L0Y14_08700.
(2) 5,10-Methylenetetrahydrofolate <=> 5,10-Methenyltetrahydrofolate. 5,10-Methylenetetrahydrofolate + NADP+ <=> 5,10-Methenyltetrahydrofolate + NADPH (R01220, EC 1.5.1.5). Catalysed by methylenetetrahydrofolate dehydrogenase (NADP+) / methenyltetrahydrofolate cyclohydrolase: folD (L0Y14_11470).
(3) 5,10-Methenyltetrahydrofolate <=> 10-Formyltetrahydrofolate. 5,10-Methenyltetrahydrofolate + H2O <=> 10-Formyltetrahydrofolate + H+ (R01655, EC 3.5.4.9). Catalysed by methylenetetrahydrofolate dehydrogenase (NADP+) / methenyltetrahydrofolate cyclohydrolase: folD.
(4) 10-Formyltetrahydrofolate <=> Tetrahydrofolate. Reaction R00943.

## Methionine degradation (module M00035, partly present)
(1) L-Methionine => S-Adenosyl-L-methionine. Orthophosphate + Diphosphate + S-Adenosyl-L-methionine <=> ATP + L-Methionine + H2O (R00177, EC 2.5.1.6). Catalysed by S-adenosylmethionine synthetase: L0Y14_07620, metK (L0Y14_12955).
(2) S-Adenosyl-L-methionine => S-Adenosyl-L-homocysteine. S-Adenosyl-L-methionine + DNA cytosine <=> S-Adenosyl-L-homocysteine + 5-Methylcytosine in DNA (R04858, EC 2.1.1.37). Catalysed by DNA (cytosine-5)-methyltransferase 1: L0Y14_09530.
(3) S-Adenosyl-L-homocysteine => L-Homocysteine. S-Adenosyl-L-homocysteine + H2O <=> Adenosine + L-Homocysteine (R00192, EC 3.13.2.1). Catalysed by adenosylhomocysteinase: ahcY (L0Y14_07650), ahcY (L0Y14_12960).
(4) L-Serine + L-Homocysteine => L-Cystathionine. Reaction R01290.

## Further reactions
5-Methyltetrahydrofolate <=> Tetrahydrofolate. 5-Methyltetrahydrofolate + L-Homocysteine <=> Tetrahydrofolate + L-Methionine (R00946, EC 2.1.1.13). Catalysed by 5-methyltetrahydrofolate--homocysteine methyltransferase: metH (L0Y14_00750).
Tetrahydrofolate <=> 5,10-Methylenetetrahydrofolate. [Protein]-S8-aminomethyldihydrolipoyllysine + Tetrahydrofolate <=> Dihydrolipoylprotein + 5,10-Methylenetetrahydrofolate + Ammonia (R04125, EC 2.1.2.10). Catalysed by glycine cleavage system T protein (aminomethyltransferase): gcvT (L0Y14_15390).
Dihydrofolate <=> Tetrahydrofolate. Tetrahydrofolate + NAD+ <=> Dihydrofolate + NADH + H+ (R00936, EC 1.5.1.3). Catalysed by dihydrofolate reductase: folA (L0Y14_15325).
Dihydrofolate <=> Tetrahydrofolate. Tetrahydrofolate + NADP+ <=> Dihydrofolate + NADPH + H+ (R00939, EC 1.5.1.3). Catalysed by dihydrofolate reductase: folA.
5,10-Methylenetetrahydrofolate => 5-Methyltetrahydrofolate. 5-Methyltetrahydrofolate + NAD+ <=> 5,10-Methylenetetrahydrofolate + NADH + H+ (R07168, EC 1.5.1.54). Catalysed by methylenetetrahydrofolate reductase (NADH): metF (L0Y14_12965).
5,10-Methenyltetrahydrofolate => Folinic acid. Folinic acid <=> 5,10-Methenyltetrahydrofolate + H2O (R02300, EC 2.1.2.10). Catalysed by glycine cleavage system T protein (aminomethyltransferase): gcvT.
5,10-Methenyltetrahydrofolate => Tetrahydrofolate. 5'-Phosphoribosylglycinamide + 5,10-Methenyltetrahydrofolate + H2O <=> 5'-Phosphoribosyl-N-formylglycinamide + Tetrahydrofolate (R04326, EC 2.1.2.2). Catalysed by phosphoribosylglycinamide formyltransferase 1: purN (L0Y14_03265).
10-Formyltetrahydrofolate <=> Tetrahydrofolate. 10-Formyltetrahydrofolate + 5'-Phosphoribosylglycinamide <=> Tetrahydrofolate + 5'-Phosphoribosyl-N-formylglycinamide (R04325, EC 2.1.2.2). Catalysed by phosphoribosylglycinamide formyltransferase 1: purN.
10-Formyltetrahydrofolate <=> Tetrahydrofolate. 10-Formyltetrahydrofolate + 1-(5'-Phosphoribosyl)-5-amino-4-imidazolecarboxamide <=> Tetrahydrofolate + 1-(5'-Phosphoribosyl)-5-formamido-4-imidazolecarboxamide (R04560, EC 2.1.2.3). Catalysed by phosphoribosylaminoimidazolecarboxamide formyltransferase / IMP cyclohydrolase: purH (L0Y14_15195).
Folate => Tetrahydrofolate. Tetrahydrofolate + 2 NAD+ <=> Folate + 2 NADH + 2 H+ (R00937, EC 1.5.1.3). Catalysed by dihydrofolate reductase: folA.
Folate => Tetrahydrofolate. Tetrahydrofolate + 2 NADP+ <=> Folate + 2 NADPH + 2 H+ (R00940, EC 1.5.1.3). Catalysed by dihydrofolate reductase: folA.
Folate <=> Dihydrofolate. Dihydrofolate + NAD+ <=> Folate + NADH + H+ (R02235, EC 1.5.1.3). Catalysed by dihydrofolate reductase: folA.
Folate <=> Dihydrofolate. Dihydrofolate + NADP+ <=> Folate + NADPH + H+ (R02236, EC 1.5.1.3). Catalysed by dihydrofolate reductase: folA.

## Other genes on the map
gcvPA (L0Y14_15380): aminomethyl-transferring glycine dehydrogenase subunit GcvPA [K00282; EC 1.4.4.2]
gcvPB (L0Y14_15375): aminomethyl-transferring glycine dehydrogenase subunit GcvPB [K00283; EC 1.4.4.2]
lpdA (L0Y14_03490): dihydrolipoyl dehydrogenase [K00382; EC 1.8.1.4]
L0Y14_09275: dihydrolipoyl dehydrogenase [K00382; EC 1.8.1.4]
gcvH (L0Y14_15385): glycine cleavage system protein GcvH [K02437]

## Modules complete in this genome
Tetrahydrofolate biosynthesis, GTP => THF (M00126)
Glycine cleavage system (M00621)
